One subsystem of EMBL GEMs Maribacter thermophilus HT7 2, a genome-scale metabolic model of Maribacter thermophilus HT7 2: 9 reactions and 14 genes.
The model file names no subsystems; reactions are grouped by the subsystem or pathway that their identifiers have in BiGG, VMH, KEGG or MetaCyc, so a group may be only a fragment of its pathway.

1. Alanine glyoxylate aminotransferase  irreversible, EC 2.6.1.44
   L-Alanine + Glyoxylate <=> Glycine + Pyruvate  (cytosol)
   Genes: WP_047246664.1

2. Glycine hydroxymethyltransferase, reversible, EC 2.1.2.1
   L-Serine + 5,6,7,8-Tetrahydrofolate <=> Glycine + H2O + 5,10-Methylenetetrahydrofolate  (cytosol)
   Genes: WP_047245178.1

3. Glycine C-acetyltransferase, EC 2.3.1.37
   Acetyl-CoA + Glycine <=> L-2-Amino-3-oxobutanoate + CoA  (cytosol)
   Genes: WP_047245668.1 or WP_047247017.1 or WP_047248016.1

4. D-serine dehydrogenase
   NADP+ + D-Serine <=> 2-Aminomalonate semialdehyde + H+ + NADPH  (cytosol)
   Genes: WP_047247057.1

5. L-serine dehydrogenase, EC 1.1.1.276
   NADP+ + L-Serine <=> 2-Aminomalonate semialdehyde + H+ + NADPH  (cytosol)
   Genes: WP_047247057.1 or WP_047247364.1

6. Glycerate kinase, EC 2.7.1.31
   ATP + (R)-Glycerate => D-Glycerate 2-phosphate + ADP + H+  (cytosol)
   Genes: WP_047246673.1

7. Phosphoglycerate dehydrogenase, EC 1.1.1.95
   3-Phospho-D-glycerate + NAD+ => 3-Phosphohydroxypyruvate + H+ + NADH  (cytosol)
   Genes: WP_047245114.1 or WP_047246605.1 or WP_047247807.1 or WP_047247948.1

8. Phosphoserine transaminase, EC 2.6.1.52
   3-Phosphohydroxypyruvate + L-Glutamate => 2-Oxoglutarate + O-Phospho-L-serine  (cytosol)
   Genes: WP_047245418.1

9. L-serine deaminase, EC 4.3.1.19
   L-Serine => Ammonium + Pyruvate  (cytosol)
   Genes: WP_084696471.1

Subsystem: Glycine and Serine Metabolism